A KEGG organism pathway
Organism: Flavobacterium collinsii (Prokaryotes > Bacteria > Bacteroidota > Flavobacterium)
Genes are placed on KEGG's reference pathway by orthology. The organism may not use every step.

Genes:
mfd (TRV642_1184): Transcription-repair-coupling factor [K03723; EC 5.6.2.4]
uvrA (TRV642_2626): UvrABC system protein A [K03701]
uvrA (TRV642_4150): excision nuclease subunit A [K03701]
uvrB (TRV642_2332): excision nuclease subunit B [K03702]
uvrC (TRV642_0731): UvrABC system protein C [K03703]
TRV642_3328: ATP-dependent DNA helicase UvrD/PcrA [K03657; EC 5.6.2.4]
polA (TRV642_1654): DNA polymerase I [K02335; EC 2.7.7.7]
ligA (TRV642_2918): DNA ligase [K01972; EC 6.5.1.2]

The pathway described above: Nucleotide excision repair - Flavobacterium collinsii
KEGG pathway fcs03420
Class: Genetic Information Processing > Replication and repair
